Organism: Alishewanella agri BL06. Proteins placed by automatic annotation (unreviewed entries).

Sub-pathway: CTP from cytidine
Step 1 of 3: uridine/cytidine kinase (EC 2.7.1.48). Genes: udk (AGRI_15635, I9NZS9)
  uridine + ATP = UMP + ADP + H(+) [RHEA:16825]
  cytidine + ATP = CMP + ADP + H(+) [RHEA:24674]

Pathway: CTP biosynthesis via salvage pathway (pyrimidine metabolism) in Alishewanella agri BL06.
